# Cysteine and methionine metabolism - Lentzea guizhouensis
KEGG pathway led00270
Organism: Lentzea guizhouensis (Prokaryotes > Bacteria > Actinomycetota > Lentzea)
Genes are placed on KEGG's reference pathway by orthology. The organism may not use every step.
Class: Metabolism > Amino acid metabolism

Cysteine and methionine are sulfur-containing amino acids. Cysteine is synthesized from serine through different pathways in different organism groups. In bacteria and plants, cysteine is converted from serine (via acetylserine) by transfer of hydrogen sulfide. In animals, methionine-derived homocysteine is used as sulfur source and its condensation product with serine (cystathionine) is converted to cysteine. Cysteine is metabolized to pyruvate in multiple routes. Methionine is an essential amino acid, which animals cannot synthesize. In bacteria and plants, methionine is synthesized from aspartate. S-Adenosylmethionine (SAM), synthesized from methionine and ATP, is a methyl group donor in many important transfer reactions including DNA methylation for regulation of gene expression. SAM may also be used to regenerate methionine in the methionine salvage pathway.

## Methionine biosynthesis, aspartate => homoserine => methionine (module M00017, complete in this genome)
(1) L-Aspartate => 4-Phospho-L-aspartate. ATP + L-Aspartate <=> ADP + 4-Phospho-L-aspartate (R00480, EC 2.7.2.4). Catalysed by aspartate kinase: BBK82_13225, BBK82_37150.
(2) 4-Phospho-L-aspartate => L-Aspartate 4-semialdehyde. L-Aspartate 4-semialdehyde + Orthophosphate + NADP+ <=> 4-Phospho-L-aspartate + NADPH + H+ (R02291, EC 1.2.1.11). Catalysed by aspartate-semialdehyde dehydrogenase: BBK82_13220.
(3) L-Aspartate 4-semialdehyde <=> L-Homoserine. L-Homoserine + NAD+ <=> L-Aspartate 4-semialdehyde + NADH + H+ (R01773, EC 1.1.1.3). Catalysed by homoserine dehydrogenase: BBK82_20550. Alternatively: L-Homoserine + NADP+ <=> L-Aspartate 4-semialdehyde + NADPH + H+ (R01775, EC 1.1.1.3). Catalysed by homoserine dehydrogenase: BBK82_20550.
(4) L-Homoserine <=> O-Succinyl-L-homoserine. Succinyl-CoA + L-Homoserine <=> CoA + O-Succinyl-L-homoserine (R01777, EC 2.3.1.46). Catalysed by homoserine O-acetyltransferase/O-succinyltransferase: BBK82_19800.
(5) O-Succinyl-L-homoserine => L-Cystathionine. O-Succinyl-L-homoserine + L-Cysteine <=> L-Cystathionine + Succinate (R03260, EC 2.5.1.48). Catalysed by cystathionine gamma-synthase: BBK82_10055.
(6) From the product of step 3: L-Homoserine => O-Phospho-L-homoserine. ATP + L-Homoserine <=> ADP + O-Phospho-L-homoserine (R01771, EC 2.7.1.39). Catalysed by homoserine kinase: BBK82_20560.
(7) O-Phospho-L-homoserine => L-Cystathionine. Reaction R13363. No gene is listed for this step.
(8) L-Cystathionine => L-Homocysteine. L-Cystathionine + H2O <=> L-Homocysteine + Ammonia + Pyruvate (R01286, EC 4.4.1.13). Catalysed by cysteine-S-conjugate beta-lyase: BBK82_10345, BBK82_32700.
(9) L-Homocysteine => L-Methionine. 5-Methyltetrahydrofolate + L-Homocysteine <=> Tetrahydrofolate + L-Methionine (R00946, EC 2.1.1.13). Catalysed by 5-methyltetrahydrofolate--homocysteine methyltransferase: BBK82_44410, BBK82_45395.

## Methionine degradation (module M00035, complete in this genome)
(1) L-Methionine => S-Adenosyl-L-methionine. Orthophosphate + Diphosphate + S-Adenosyl-L-methionine <=> ATP + L-Methionine + H2O (R00177, EC 2.5.1.6). Catalysed by S-adenosylmethionine synthetase: BBK82_45850.
(2) S-Adenosyl-L-methionine => S-Adenosyl-L-homocysteine. S-Adenosyl-L-methionine + DNA cytosine <=> S-Adenosyl-L-homocysteine + 5-Methylcytosine in DNA (R04858, EC 2.1.1.37). Catalysed by DNA (cytosine-5)-methyltransferase 1: BBK82_05230, BBK82_13445, BBK82_13145, BBK82_03595.
(3) S-Adenosyl-L-homocysteine => L-Homocysteine. S-Adenosyl-L-homocysteine + H2O <=> Adenosine + L-Homocysteine (R00192, EC 3.13.2.1). Catalysed by adenosylhomocysteinase: BBK82_19290.
(4) L-Serine + L-Homocysteine => L-Cystathionine. L-Serine + L-Homocysteine <=> L-Cystathionine + H2O (R01290, EC 4.2.1.22). Catalysed by cystathionine beta-synthase: BBK82_10065.

## Methionine salvage pathway (module M00034, partly present)
(1) L-Methionine => S-Adenosyl-L-methionine. Reaction R00177 (BBK82_45850), as in step 1 of module M00035.
(2) S-Adenosyl-L-methionine => S-Adenosylmethioninamine. S-Adenosyl-L-methionine + H+ <=> S-Adenosylmethioninamine + CO2 (R00178, EC 4.1.1.50). Catalysed by S-adenosylmethionine decarboxylase: BBK82_23665.
(3) S-Adenosylmethioninamine => 5'-Methylthioadenosine. S-Adenosylmethioninamine + Putrescine <=> 5'-Methylthioadenosine + Spermidine (R01920, EC 2.5.1.16). Catalysed by spermidine synthase: BBK82_23660.
(4) 5'-Methylthioadenosine => 5-Methylthio-D-ribose. 5'-Methylthioadenosine + H2O <=> Adenine + 5-Methylthio-D-ribose (R01401, EC 3.2.2.9). Catalysed by adenosylhomocysteine nucleosidase: BBK82_29215, BBK82_08570, BBK82_00575, BBK82_00585.
(5) 5-Methylthio-D-ribose => S-Methyl-5-thio-D-ribose 1-phosphate. Reaction R04143. No gene is listed for this step.
- Alternative to steps 4-5: 5'-Methylthioadenosine => S-Methyl-5-thio-D-ribose 1-phosphate. 5'-Methylthioadenosine + Orthophosphate <=> Adenine + S-Methyl-5-thio-D-ribose 1-phosphate (R01402, EC 2.4.2.28). Catalysed by purine-nucleoside/S-methyl-5'-thioadenosine phosphorylase / adenosine deaminase: BBK82_22995.
(6) S-Methyl-5-thio-D-ribose 1-phosphate <=> S-Methyl-5-thio-D-ribulose 1-phosphate (R04420, EC 5.3.1.23). Catalysed by methylthioribose-1-phosphate isomerase: BBK82_06415.
(7) S-Methyl-5-thio-D-ribulose 1-phosphate => 2,3-Diketo-5-methylthiopentyl-1-phosphate. S-Methyl-5-thio-D-ribulose 1-phosphate <=> 2,3-Diketo-5-methylthiopentyl-1-phosphate + H2O (R07392, EC 4.2.1.109). Catalysed by methylthioribulose-1-phosphate dehydratase: BBK82_06405.
(8) 2,3-Diketo-5-methylthiopentyl-1-phosphate => 2-Hydroxy-3-keto-5-methylthiopentenyl-1-phosphate. Reaction R07393. No gene is listed for this step.
(9) 2-Hydroxy-3-keto-5-methylthiopentenyl-1-phosphate => 1,2-Dihydroxy-5-(methylthio)pent-1-en-3-one. Reaction R07394. No gene is listed for this step.
- Alternative to steps 8-9: 2,3-Diketo-5-methylthiopentyl-1-phosphate => 1,2-Dihydroxy-5-(methylthio)pent-1-en-3-one. 2,3-Diketo-5-methylthiopentyl-1-phosphate + H2O <=> 1,2-Dihydroxy-5-(methylthio)pent-1-en-3-one + Orthophosphate (R07395, EC 3.1.3.77). Catalysed by enolase-phosphatase E1: BBK82_06410.
(10) 1,2-Dihydroxy-5-(methylthio)pent-1-en-3-one => 4-Methylthio-2-oxobutanoic acid. 1,2-Dihydroxy-5-(methylthio)pent-1-en-3-one + Oxygen <=> 4-Methylthio-2-oxobutanoic acid + Formate (R07364, EC 1.13.11.54). Catalysed by 1,2-dihydroxy-3-keto-5-methylthiopentene dioxygenase: BBK82_06400.
(11) 4-Methylthio-2-oxobutanoic acid => L-Methionine. Reaction R07396 or R12507. No gene is listed for this step.

## Further reactions
- S-Adenosyl-L-homocysteine => S-Ribosyl-L-homocysteine. S-Adenosyl-L-homocysteine + H2O <=> S-Ribosyl-L-homocysteine + Adenine (R00194, EC 3.2.2.9). Catalysed by adenosylhomocysteine nucleosidase: BBK82_29215, BBK82_08570, BBK82_00575, BBK82_00585.
- L-Cystathionine <=> L-Cysteine. L-Cystathionine + H2O <=> L-Cysteine + Ammonia + 2-Oxobutanoate (R01001, EC 4.4.1.1). Catalysed by cystathionine gamma-lyase: BBK82_21590.
- O-Acetyl-L-serine + Hydrogen sulfide => L-Cysteine. O-Acetyl-L-serine + Hydrogen sulfide <=> L-Cysteine + Acetate (R00897, EC 2.5.1.47). Catalysed by cysteine synthase: BBK82_16960, BBK82_39885, BBK82_30485.
- Methanethiol => L-Methionine. O-Acetyl-L-homoserine + Methanethiol <=> L-Methionine + Acetate (R00651, EC 2.5.1.49). Catalysed by O-acetylhomoserine (thiol)-lyase: BBK82_19795.
- 5'-Methylthioadenosine => 5'-S-Methyl-5'-thioinosine. 5'-Methylthioadenosine + H2O <=> 5'-S-Methyl-5'-thioinosine + Ammonia (R09660, EC 3.5.4.31). Catalysed by 5-methylthioadenosine/S-adenosylhomocysteine deaminase: BBK82_14955.
- 1,2-Dihydroxy-5-(methylthio)pent-1-en-3-one => 3-(Methylthio)propanoate. 1,2-Dihydroxy-5-(methylthio)pent-1-en-3-one + Oxygen <=> 3-(Methylthio)propanoate + Formate + CO (R07363, EC 1.13.11.53). Catalysed by 1,2-dihydroxy-3-keto-5-methylthiopentene dioxygenase: BBK82_06400.
- L-Homocysteine => L-Methionine. S-Methyl-L-methionine + L-Homocysteine <=> 2 L-Methionine (R11063, EC 2.1.1.10). Catalysed by homocysteine S-methyltransferase: BBK82_39110.
- S-Inosyl-L-homocysteine => S-Adenosyl-L-homocysteine. S-Adenosyl-L-homocysteine + H2O <=> S-Inosyl-L-homocysteine + Ammonia (R00193, EC 3.5.4.28). Catalysed by 5-methylthioadenosine/S-adenosylhomocysteine deaminase: BBK82_14955.
- L-Homoserine => O-Acetyl-L-homoserine. Acetyl-CoA + L-Homoserine <=> CoA + O-Acetyl-L-homoserine (R01776, EC 2.3.1.31). Catalysed by homoserine O-acetyltransferase/O-succinyltransferase: BBK82_19800.
- O-Acetyl-L-homoserine => L-Homocysteine. O-Acetyl-L-homoserine + Hydrogen sulfide <=> L-Homocysteine + Acetate (R01287, EC 2.5.1.49). Catalysed by O-acetylhomoserine (thiol)-lyase: BBK82_19795.
- O-Acetyl-L-homoserine => L-Homocysteine. O-Acetyl-L-homoserine + Thiosulfate + Thioredoxin + H+ <=> L-Homocysteine + Sulfite + Thioredoxin disulfide + Acetate (R02026). Catalysed by cystathionine gamma-synthase: BBK82_10055; O-acetylhomoserine (thiol)-lyase: BBK82_19795.
- O-Acetyl-L-homoserine => L-Cystathionine. O-Acetyl-L-homoserine + L-Cysteine <=> L-Cystathionine + Acetate (R03217, EC 2.5.1.48). Catalysed by cystathionine gamma-synthase: BBK82_10055.
- O-Succinyl-L-homoserine => 2-Oxobutanoate. O-Succinyl-L-homoserine + H2O <=> 2-Oxobutanoate + Succinate + Ammonia (R00999, EC 2.5.1.48). Catalysed by cystathionine gamma-synthase: BBK82_10055.
- 2-Oxobutanoate <=> (S)-2-Aminobutanoate. (S)-2-Aminobutanoate + 2-Oxoglutarate <=> 2-Oxobutanoate + L-Glutamate (R10991, EC 2.6.1.42). Catalysed by branched-chain amino acid aminotransferase: BBK82_02360.
- (S)-2-Aminobutanoate => gamma-L-Glutamyl-L-2-aminobutyrate. ATP + L-Glutamate + (S)-2-Aminobutanoate <=> ADP + Orthophosphate + gamma-L-Glutamyl-L-2-aminobutyrate (R10993, EC 6.3.2.2). Catalysed by glutamate---cysteine ligase: BBK82_27270.
- O-Succinyl-L-homoserine => L-Homocysteine. O-Succinyl-L-homoserine + Hydrogen sulfide <=> L-Homocysteine + Succinate (R01288, EC 2.5.1.48). Catalysed by cystathionine gamma-synthase: BBK82_10055.
- L-Cysteine <=> Pyruvate. L-Cysteine + H2O <=> Hydrogen sulfide + Pyruvate + Ammonia (R00782, EC 4.4.1.1, 4.4.1.13). Catalysed by cystathionine gamma-lyase: BBK82_21590; cysteine-S-conjugate beta-lyase: BBK82_10345, BBK82_32700.
- 3-Sulfino-L-alanine => 3-Sulfinylpyruvate. 3-Sulfino-L-alanine + 2-Oxoglutarate <=> 3-Sulfinylpyruvate + L-Glutamate (R02619, EC 2.6.1.1). Catalysed by aspartate aminotransferase: BBK82_32770.
- Mercaptopyruvate => Pyruvate. Mercaptopyruvate + Thioredoxin <=> Hydrogen sulfide + Pyruvate + Thioredoxin disulfide (R03105, EC 2.8.1.2). Catalysed by thiosulfate/3-mercaptopyruvate sulfurtransferase: BBK82_01635, BBK82_16190.
- L-Cysteine <=> Mercaptopyruvate. L-Cysteine + 2-Oxoglutarate <=> Mercaptopyruvate + Glutamate (R00896, EC 2.6.1.1). Catalysed by aspartate aminotransferase: BBK82_32770.
- L-Cysteate <=> 3-Sulfopyruvate. L-Cysteate + 2-Oxoglutarate <=> 3-Sulfopyruvate + L-Glutamate (R02433, EC 2.6.1.1). Catalysed by aspartate aminotransferase: BBK82_32770.
- L-Cysteine <=> D-Cysteine (R00903, EC 5.1.1.10). Catalysed by amino-acid racemase: BBK82_36510.
- D-Cysteine => Pyruvate. D-Cysteine + H2O <=> Hydrogen sulfide + Ammonia + Pyruvate (R01874, EC 4.4.1.15). Catalysed by D-cysteine desulfhydrase: BBK82_26330.
- L-Cystine => Thiocysteine. L-Cystine + H2O <=> Pyruvate + Ammonia + Thiocysteine (R02408, EC 4.4.1.1, 4.4.1.13). Catalysed by cystathionine gamma-lyase: BBK82_21590; cysteine-S-conjugate beta-lyase: BBK82_10345, BBK82_32700.
- L-Serine => Dehydroalanine. L-Serine <=> Dehydroalanine + H2O (R00590, EC 4.3.1.17). Catalysed by L-serine dehydratase: BBK82_19735.
- O-Phospho-L-serine <=> 3-Phosphonooxypyruvate. O-Phospho-L-serine + 2-Oxoglutarate <=> 3-Phosphonooxypyruvate + L-Glutamate (R04173, EC 2.6.1.52). Catalysed by phosphoserine aminotransferase: BBK82_11350.
- 3-Phosphonooxypyruvate <=> 3-Phospho-D-glycerate. 3-Phospho-D-glycerate + NAD+ <=> 3-Phosphonooxypyruvate + NADH + H+ (R01513, EC 1.1.1.95). Catalysed by D-3-phosphoglycerate dehydrogenase / 2-oxoglutarate reductase: BBK82_21450.
- O-Phospho-L-serine => L-Cysteine. O-Phospho-L-serine + Hydrogen sulfide <=> L-Cysteine + Orthophosphate (R07274, EC 2.5.1.47). Catalysed by cysteine synthase: BBK82_16960, BBK82_39885, BBK82_30485.
- O-Phospho-L-serine => S-Sulfo-L-cysteine. O-Phospho-L-serine + Thiosulfate <=> S-Sulfo-L-cysteine + Orthophosphate (R12092, EC 2.8.5.1). Catalysed by S-sulfo-L-cysteine synthase (3-phospho-L-serine-dependent): BBK82_35780.
- 1-Aminocyclopropane-1-carboxylate => 2-Oxobutanoate. 1-Aminocyclopropane-1-carboxylate + H2O <=> 2-Oxobutanoate + Ammonia (R00997, EC 3.5.99.7). Catalysed by 1-aminocyclopropane-1-carboxylate deaminase: BBK82_02040.
- (2R)-3-Sulfolactate <=> 3-Sulfopyruvate. (2R)-3-Sulfolactate + NAD+ <=> 3-Sulfopyruvate + NADH + H+ (R07136, EC 1.1.1.37). Catalysed by malate dehydrogenase: BBK82_18295.

## Modules complete in this genome
- Methionine degradation (M00035)
- Cysteine biosynthesis, homocysteine + serine => cysteine (M00338)
- Methionine biosynthesis, aspartate => homoserine => methionine (M00017)
